L-cysteine biosynthesis in Desmodus rotundus

Class: Amino-acid biosynthesis. Proteins placed by automatic annotation (unreviewed entries).

Sub-pathway: L-cysteine from L-homocysteine and L-serine
Step 1 of 2: cystathionine beta-synthase (EC 4.2.1.22). Genes: K9ILJ2, K9ILJ7
  L-homocysteine + L-serine = L,L-cystathionine + H2O [RHEA:10112]
Step 2 of 2: cystathionine gamma-lyase (EC 4.4.1.1); homocysteine desulfhydrase (EC 4.4.1.2). Genes: K9IXM0
  L,L-cystathionine + H2O = 2-oxobutanoate + L-cysteine + NH4(+) [RHEA:14005]
  L-cysteine + H2O = hydrogen sulfide + pyruvate + NH4(+) + H(+) [RHEA:24931]
  L-homoserine = 2-oxobutanoate + NH4(+) [RHEA:24923]
  L-homocysteine + H2O = 2-oxobutanoate + hydrogen sulfide + NH4(+) + H(+) [RHEA:14501]
  L-selenocystathionine + H2O = L-selenocysteine + 2-oxobutanoate + NH4(+) [RHEA:31151]
